A KEGG organism pathway
Organism: Pseudodesulfovibrio mercurii (Prokaryotes > Bacteria > Thermodesulfobacteriota > Pseudodesulfovibrio)
Derived from the reference map by orthology, which does not show that the pathway is active here.
Only part of this genome's gene assignments is listed here.

## Reaction sequence 1
1. D-Galactose <=> alpha-D-Galactose (R10619, EC 5.1.3.3). Catalysed by aldose 1-epimerase: DND132_2939.
2. alpha-D-Galactose => alpha-D-Galactose 1-phosphate. ATP + alpha-D-Galactose <=> ADP + alpha-D-Galactose 1-phosphate (R01092, EC 2.7.1.6). Catalysed by galactokinase: DND132_2937.
3. alpha-D-Galactose 1-phosphate + UDP-glucose <=> UDP-alpha-D-galactose + D-Glucose 1-phosphate. UDP-glucose + alpha-D-Galactose 1-phosphate <=> D-Glucose 1-phosphate + UDP-alpha-D-galactose (R00955, EC 2.7.7.12). Catalysed by UDPglucose--hexose-1-phosphate uridylyltransferase: DND132_2936.
4. UDP-alpha-D-galactose <=> UDP-glucose. UDP-glucose <=> UDP-alpha-D-galactose (R00291, EC 5.1.3.2). Catalysed by UDP-glucose 4-epimerase: DND132_1184.

## Further reactions
- UDP-alpha-D-galactose <=> UDP-alpha-D-galactofuranose (R00505, EC 5.4.99.9). Catalysed by UDP-galactopyranose mutase: DND132_1957.
- D-Tagatose 6-phosphate <=> D-Tagatose 1,6-bisphosphate. D-Tagatose 6-phosphate + ATP <=> D-Tagatose 1,6-bisphosphate + ADP (R03236, EC 2.7.1.11). Catalysed by 6-phosphofructokinase 1: DND132_2266, DND132_2630.
- D-Tagatose 6-phosphate <=> D-Tagatose 1,6-bisphosphate. CTP + D-Tagatose 6-phosphate <=> CDP + D-Tagatose 1,6-bisphosphate (R03237, EC 2.7.1.11). Catalysed by 6-phosphofructokinase 1: DND132_2266, DND132_2630.
- D-Tagatose 6-phosphate <=> D-Tagatose 1,6-bisphosphate. UTP + D-Tagatose 6-phosphate <=> UDP + D-Tagatose 1,6-bisphosphate (R03238, EC 2.7.1.11). Catalysed by 6-phosphofructokinase 1: DND132_2266, DND132_2630.
- D-Tagatose 6-phosphate <=> D-Tagatose 1,6-bisphosphate. ITP + D-Tagatose 6-phosphate <=> IDP + D-Tagatose 1,6-bisphosphate (R03239, EC 2.7.1.11). Catalysed by 6-phosphofructokinase 1: DND132_2266, DND132_2630.
- alpha-D-Glucose <=> alpha-D-Glucose 6-phosphate. ATP + alpha-D-Glucose <=> ADP + alpha-D-Glucose 6-phosphate (R01786, EC 2.7.1.2). Catalysed by glucokinase: DND132_0596.
- D-Glucose 1-phosphate <=> UDP-glucose. UTP + D-Glucose 1-phosphate <=> Diphosphate + UDP-glucose (R00289, EC 2.7.7.9). Catalysed by UTP--glucose-1-phosphate uridylyltransferase: DND132_0874.
- D-Glucose 1-phosphate <=> alpha-D-Glucose 6-phosphate (R00959, EC 5.4.2.2). Catalysed by phosphomannomutase / phosphoglucomutase: DND132_1316.

The pathway described above: Galactose metabolism - Pseudodesulfovibrio mercurii
KEGG pathway ddn00052
Class: Metabolism > Carbohydrate metabolism

## Modules complete in this genome
- Galactose degradation, Leloir pathway, galactose => alpha-D-glucose-1P (M00632)
- UDP-Gal biosynthesis, Gal => UDP-Gal (M00554)
- UDP-Galf biosynthesis, UDP-Glc => UDP-Galf (M01004)
